Organism: Muricoccus pecuniae. Proteins placed by automatic annotation (unreviewed entries).

Sub-pathway: L-valine from pyruvate
Step 1 of 4: acetolactate synthase (EC 2.2.1.6). Genes: FHS87_003609 (A0A840Y6Q2), FHS87_003610 (A0A840YGV6)
  2 pyruvate + H(+) = (2S)-2-acetolactate + CO2 [RHEA:25249]
Step 2 of 4: ketol-acid reductoisomerase (NADP(+)) (EC 1.1.1.86); ketol-acid reductoisomerase [NAD(P)(+)] (EC 1.1.1.383). Genes: ilvC (FHS87_003608, A0A840YA17)
  (2R)-2,3-dihydroxy-3-methylbutanoate + NADP(+) = (2S)-2-acetolactate + NADPH + H(+) [RHEA:22068]
  (2R,3R)-2,3-dihydroxy-3-methylpentanoate + NADP(+) = (S)-2-ethyl-2-hydroxy-3-oxobutanoate + NADPH + H(+) [RHEA:13493]
Step 3 of 4: dihydroxy-acid dehydratase (EC 4.2.1.9). Genes: ilvD (FHS87_002010, A0A840Y2S7)
  (2R)-2,3-dihydroxy-3-methylbutanoate = 3-methyl-2-oxobutanoate + H2O [RHEA:24809]
  (2R,3R)-2,3-dihydroxy-3-methylpentanoate = (S)-3-methyl-2-oxopentanoate + H2O [RHEA:27694]
Step 4 of 4: branched-chain-amino-acid transaminase (EC 2.6.1.42). Genes: FHS87_001250 (A0A840YH89)
  L-leucine + 2-oxoglutarate = 4-methyl-2-oxopentanoate + L-glutamate [RHEA:18321]
  L-isoleucine + 2-oxoglutarate = (S)-3-methyl-2-oxopentanoate + L-glutamate [RHEA:24801]
  L-valine + 2-oxoglutarate = 3-methyl-2-oxobutanoate + L-glutamate [RHEA:24813]

Pathway: L-valine biosynthesis (amino-acid biosynthesis) in Muricoccus pecuniae.
